MapMan bin: Protein modification > phosphorylation > protein kinase (ULK)
Species: Marchantia polymorpha
Database: MapMan bin assignment (MapMan store resource 538)
Identifier: 18.4.17
Parent bin: Protein modification > phosphorylation

Genes assigned to this bin (3):
- mapoly0022s0025
- mapoly0072s0051
- mapoly0102s0001
